# Carbohydrate metabolism > plastidial glycolysis > fructose-1,6-bisphosphate aldolase

Organism: Vanilla planifolia
Source: MapMan bin assignment (PLAZA 5.0)

Genes assigned to this bin (2):
- HPP92_027364
- HPP92_019372

Identifier: 3.12.2
Parent bin: Carbohydrate metabolism > plastidial glycolysis
